# Cell cycle organisation > DNA replication > telomere replication

Organism: Oryza alta
Source: MapMan bin assignment (PLAZA 5.0)

Cell cycle organisation > DNA replication > telomere replication > telomerase ribonucleoprotein complex (6):
- GWHGAZTO020922
- GWHGAZTO030014
- GWHGAZTO030015
- GWHGAZTO066615
- GWHGAZTO072531
- GWHGAZTO079697

Cell cycle organisation > DNA replication > telomere replication > telomere integrity maintenance complex (9):
GWHGAZTO014126 GWHGAZTO042124 GWHGAZTO051100 GWHGAZTO051101 GWHGAZTO051102 GWHGAZTO074357 GWHGAZTO089816 GWHGAZTO097554 GWHGAZTO097555

Cell cycle organisation > DNA replication > telomere replication > telomeric dsDNA-binding protein (10):
- GWHGAZTO061106
- GWHGAZTO072691
- GWHGAZTO023322
- GWHGAZTO062745
- GWHGAZTO093211
- GWHGAZTO073057
- GWHGAZTO021061
- GWHGAZTO001759
- GWHGAZTO021443
- GWHGAZTO010580

Identifier: 13.2.5
Parent bin: Cell cycle organisation > DNA replication
Child terms with annotated genes: Cell cycle organisation > DNA replication > telomere replication > telomerase ribonucleoprotein complex (6); Cell cycle organisation > DNA replication > telomere replication > telomere integrity maintenance complex (9); Cell cycle organisation > DNA replication > telomere replication > telomeric dsDNA-binding protein (10)
